CMP-3-deoxy-D-manno-octulosonate biosynthesis in Nitrospira moscoviensis

Class: Nucleotide-sugar biosynthesis. Proteins placed by automatic annotation (unreviewed entries).

Sub-pathway: CMP-3-deoxy-D-manno-octulosonate from 3-deoxy-D-manno-octulosonate and CTP
Step 1 of 1: 3-deoxy-manno-octulosonate cytidylyltransferase (EC 2.7.7.38). Genes: kdsB (NITMOv2_3311, A0A0K2GFS3)
  3-deoxy-alpha-D-manno-oct-2-ulosonate + CTP = CMP-3-deoxy-beta-D-manno-octulosonate + diphosphate [RHEA:23448]
